9749 (GEMsforTrophicLevels): Fatty acid oxidation (part 1 of 3)
Organism: Delphinapterus leucas
519 reactions and 65 genes.

1. Transport into the Mitochondria (Carnitine) (ADRNCRNt)
   ocosatetraenoylcarnitine [cytosol] <-> ocosatetraenoylcarnitine [mitochondria]
   Genes: SLC25A20

2. Aldehyde Dehydrogenase (Pristanal, NAD) (ALDD21)
   H2O + NAD+ + 2(S)-pristanal -> 2 H+ + NADH + pristanic acid  (cytosol)
   Genes: ALDH3A2
   Evidence: PMID 11591435, 8528251

3. Fatty-Acid- Coenzyme A Ligase (FACOAL191), EC 6.2.1.3
   ATP + CoA + pristanic acid -> AMP + PPi + Pristanoyl Coenzyme A  (cytosol)
   Genes: SLC27A2
   Evidence: PMID 11591435

4. RE3079 (RE3079C), EC 1.14.13.30
   ATP + CoA + pristanic acid <-> AMP + PPi + (2R)-pristanoyl-CoA  (cytosol)
   Evidence: PMID 11356164

5. Transport into the Mitochondria (Carnitine) (ARACHCRNt)
   eicosanoylcarnitine [cytosol] <-> eicosanoylcarnitine [mitochondria]
   Genes: SLC25A20

6. C160 Transport into the Mitochondria (C160CRNt)
   L-palmitoylcarnitine [cytosol] <-> L-palmitoylcarnitine [mitochondria]
   Genes: SLC25A20
   Evidence: PMID 14598172

7. C161 Transport into the Mitochondria (C161CRNt), EC 2.3.1.21
   palmitoleoyl-carnitine [cytosol] <-> palmitoleoyl-carnitine [mitochondria]
   Genes: SLC25A20

8. C180 Transport into the Mitochondria (C180CRNt)
   stearoylcarnitine [cytosol] <-> stearoylcarnitine [mitochondria]
   Genes: SLC25A20
   Evidence: PMID 14598172

9. Arachidonic Acid Transport into the Mitochondria (C204CRNt)
   arachidonyl-carnitine [cytosol] <-> arachidonyl-carnitine [mitochondria]
   Genes: SLC25A20
   Evidence: PMID 14598172

10. C226 Transport into the Mitochondria (C226CRNt)
   docosahexaenoylcarnitine [cytosol] <-> docosahexaenoylcarnitine [mitochondria]
   Evidence: PMID 14598172

11. Transport into the Mitochondria (Carnitine) (CLPNDCRNt)
   (7Z,10Z,13Z,16Z,19Z)-docosapentaenoylcarnitine [cytosol] <-> (7Z,10Z,13Z,16Z,19Z)-docosapentaenoylcarnitine [mitochondria]
   Genes: SLC25A20

12. Transport into the Mitochondria (Carnitine) (DCSPTN1CRNt), EC 3.5.4.12
   (4Z,7Z,10Z,13Z,16Z)-docosapentaenoylcarnitine [cytosol] <-> (4Z,7Z,10Z,13Z,16Z)-docosapentaenoylcarnitine [mitochondria]
   Genes: SLC25A20

13. Transport into the Mitochondria (Carnitine) (DLNLCGCRNt)
   eicosatrienoylcarnitine [cytosol] <-> eicosatrienoylcarnitine [mitochondria]
   Genes: SLC25A20

14. Transport of 2, 6 Dimethylheptanoyl Carnitine, Mitochondrial (DMHPTCRNt), EC 2.5.1.1
   2,6-dimethylheptanoyl-carnitine [cytosol] <-> 2,6-dimethylheptanoyl-carnitine [mitochondria]

15. 4, 8 Dimethylnonanoyl Carnitine Transport, Mitochondrial (DMNONCRNt), EC 2.3.1.21
   4,8-dimethylnonanoylcarnitine [cytosol] <-> 4,8-dimethylnonanoylcarnitine [mitochondria]
   Evidence: PMID 9299016, 9819701

16. Transport of 8Z,11Z,14Z,17Z-Eicosatetraenoylcarnitine, Mitochondrial (EICOSTETCRNt)
   (8Z,11Z,14Z,17Z)-eicosatetraenoylcarnitine [cytosol] <-> (8Z,11Z,14Z,17Z)-eicosatetraenoylcarnitine [mitochondria]
   Genes: SLC25A20

17. Fatty-Acyl-Acp Hydrolase (FA1821ACPH), EC 3.1.2.14
   H2O + Linoleic Acid ACP (All Cis) <-> [ACP] + H+ + linoleate  (cytosol)
   Evidence: PMID 9159116

18. Fatty-Acyl-Acp Hydrolase (FA1822ACPH), EC 3.1.2.14
   H2O + Linoelaidic Acid ACP (All Trans) <-> (6Z,9Z)-octadecadienoic acid + [ACP] + H+  (cytosol)
   Evidence: PMID 9159116

19. Fatty-Acid- Coenzyme A Ligase (FACOAL1813), EC 6.2.1.3
   ATP + CoA + elaidate <-> (2E)-octadecenoyl-CoA + AMP + PPi  (cytosol)
   Genes: ACSL1
   Evidence: PMID 15292367

20. Carnitine O-Palmitoyltransferase (ELAIDCPT1), EC 2.3.1.21
   (2E)-octadecenoyl-CoA + L-carnitine <-> (9E)-octadecenoylcarnitine + CoA  (cytosol)
   Genes: CPT1C or CPT1A or CPT1B

21. Transport of (9E)-Octadecenoylcarnitine, Mitochondrial (ELAIDCRNt), EC 2.3.1.21
   (9E)-octadecenoylcarnitine [cytosol] <-> (9E)-octadecenoylcarnitine [mitochondria]
   Genes: SLC25A20

22. Carnitine Transferase (ELAIDCPT2), EC 2.6.1.1
   (9E)-octadecenoylcarnitine + CoA <-> (2E)-octadecenoyl-CoA + L-carnitine  (mitochondria)
   Genes: CPT2

23. Beta Oxidation Fatty Acid (FAOXC1811601m), EC 4.2.1.74
   (2E)-octadecenoyl-CoA + 5 CoA + 4 FAD + 5 H2O + 5 NAD+ -> 5 acetyl-CoA + 4 FADH2 + 5 H+ + 5 NADH + octanoyl-CoA  (mitochondria)
   Genes: ACADS or ACADM

24. Acetyl Coenzyme A C-Acyltransferase (RE3006M), EC 2.3.1.16
   CoA + 3-Oxo-Cis-8-Tetradecenoyl Coenzyme A <-> acetyl-CoA + Cis-6-Dodecenoyl Coenzyme A  (mitochondria)
   Genes: HADHB or HADHA or ACAA2
   Evidence: PMID 10407780, 7775433

25. Acyl Coenzyme A Oxidase (RE3624M), EC 1.3.3.6
   O2 + Cis-6-Dodecenoyl Coenzyme A -> H2O2 + trans,cis-lauro-2,6-dienoyl-CoA  (mitochondria)
   Genes: ACOX1
   Evidence: PMID 11356164, 7775433

26. Beta Oxidation of Med/Long Chain Fatty Acid (FAOXC80), EC 1.3.99.3
   3 CoA + 3 FAD + 3 H2O + 3 NAD+ + octanoyl-CoA -> 4 acetyl-CoA + 3 FADH2 + 3 H+ + 3 NADH  (mitochondria)
   Genes: ACADS or ACADM
   Evidence: PMID 2565344, 3035565

27. Trans-Oct-2-Enoyl Coenzyme A Reductase (r0633), EC 1.3.1.38
   NADP+ + octanoyl-CoA <-> (2E)-octenoyl-CoA + H+ + NADPH  (mitochondria)
   Genes: MECR
   Evidence: PMID 12654921

28. Acyl-CoA Oxidase (r1448), EC 1.3.3.6
   octanoyl-CoA + ubiquinone -> (2E)-octenoyl-CoA + ubiquinol  (mitochondria)
   Genes: ACOX1 or ACOX3
   Evidence: PMID 17603022, 1774065, 3597357, 6240978, 7876265

29. Fatty Acid Beta Oxidation (C8->C6), Mitochondrial (FAOXC8C6m)
   CoA + FAD + H2O + NAD+ + octanoyl-CoA -> acetyl-CoA + FADH2 + H+ + hexanoyl-CoA + NADH  (mitochondria)
   Genes: ACAA2 and ECHS1 and HADH and ACADM
   Evidence: PMID 20195903, 20490924

30. Trans-Hex-2-Enoyl Coenzyme A Reductase (r0791), EC 1.3.1.38
   (2E)-hexenoyl-CoA + H+ + NADPH <-> hexanoyl-CoA + NADP+  (mitochondria)
   Genes: MECR
   Evidence: PMID 12654921

31. Acyl-CoA Oxidase (r1450), EC 1.3.3.6
   hexanoyl-CoA + ubiquinone -> (2E)-hexenoyl-CoA + ubiquinol  (mitochondria)
   Genes: ACOX1 or ACOX3
   Evidence: PMID 17603022, 1774065, 3597357, 6240978, 7876265

32. Fatty Acid Beta Oxidation (C6:1->C4:0), Mitochondrial (FAOXC61C4m)
   (2E)-hexenoyl-CoA + CoA + H2O + NAD+ -> acetyl-CoA + butyryl-CoA + H+ + NADH  (mitochondria)
   Genes: ACAA2 and ECHS1 and HADH
   Evidence: PMID 20195903, 20490924

33. Fatty Acid Beta Oxidation (C4->C2), Mitochondrial (FAOXC4C2m)
   butyryl-CoA + CoA + FAD + H2O + NAD+ -> 2 acetyl-CoA + FADH2 + H+ + NADH  (mitochondria)
   Genes: ACAA2 and ECHS1 and HADH and ACADS
   Evidence: PMID 20195903, 20490924

34. Fatty Acid Beta Oxidation (C6->C4), Mitochondrial (FAOXC6C4m)
   CoA + FAD + H2O + hexanoyl-CoA + NAD+ -> acetyl-CoA + butyryl-CoA + FADH2 + H+ + NADH  (mitochondria)
   Genes: ACAA2 and ECHS1 and HADH and ACADM
   Evidence: PMID 20195903, 20490924

35. Acyl-Coenzyme A Hydrolase, Mitochondrial (HXCOAm)
   H2O + hexanoyl-CoA -> CoA + H+ + Hexanoate (N-C6:0)  (mitochondria)

36. C161 Transport into the Mitochondria (C161CPT22), EC 2.3.1.21
   CoA + hexadecenoylcarnitine(9) <-> (2E)-hexadecenoyl-CoA + L-carnitine  (mitochondria)
   Genes: CPT2

37. Beta Oxidation Fatty Acid (FAOXC161802m), EC 4.2.1.74
   (2E)-hexadecenoyl-CoA + 4 CoA + 3 FAD + 4 H2O + 4 NAD+ -> 4 acetyl-CoA + 3 FADH2 + 4 H+ + 4 NADH + octanoyl-CoA  (mitochondria)
   Genes: ACADS or ACADM

38. Trans-Hexadec-2-Enoyl Coenzyme A Reductase (r0309), EC 1.3.1.38
   NADP+ + palmitoyl-CoA <-> (2E)-hexadecenoyl-CoA + H+ + NADPH  (mitochondria)
   Genes: MECR
   Evidence: PMID 12654921

39. Transport of Octadecenoyl Coenzyme A into Mitochondrial Matrix (C181CPT2), EC 2.3.1.21
   CoA + octadecenoylcarnitine(5) <-> L-carnitine + oleoyl-CoA  (mitochondria)
   Genes: CPT2
   Evidence: PMID 1528846, 1988962

40. Carnitine Transferase (HEXCCPT2)
   CoA + hexacosanoylcarnitine <-> L-carnitine + hexacosanoyl-CoA  (mitochondria)
   Genes: CPT2

41. Transport into the Mitochondria (Carnitine) (LGNCCPT2)
   CoA + tetracosanoylcarnitine <-> L-carnitine + tetracosanoyl-CoA  (mitochondria)
   Genes: CPT2

42. Carnitine Transferase (LNLNCACPT2)
   CoA + Alpha-Linolenyl Carnitine <-> L-carnitine + linolenoyl-CoA  (mitochondria)
   Genes: CPT2

43. Carnitine Transferase (NRVNCCPT2), EC 2.1.1.28
   CoA + (15Z)-tetracosenoylcarnitine <-> L-carnitine + (15Z)-tetracosenoyl-CoA  (mitochondria)
   Genes: CPT2

44. Carnitine Transferase (TETPENT3CPT2)
   CoA + (9Z,12Z,15Z,18Z,21Z)-tetracosapentaenoylcarnitine <-> L-carnitine + (9Z,12Z,15Z,18Z,21Z)-tetracosapentaenoyl-CoA  (mitochondria)
   Genes: CPT2

45. Carnitine Transferase (TETPENT6CPT2)
   CoA + (6Z,9Z,12Z,15Z,18Z)-tetracosapentaenoylcarnitine <-> L-carnitine + (6Z,9Z,12Z,15Z,18Z)-tetracosapentaenoyl-CoA  (mitochondria)
   Genes: CPT2

46. Carnitine Transferase (TETTET6CPT2), EC 3.6.1.15
   CoA + (9Z,12Z,15Z,18Z)-tetracosatetraenoylcarnitine <-> L-carnitine + (9Z,12Z,15Z,18Z)-tetracosatetraenoyl-CoA  (mitochondria)
   Genes: CPT2

47. Active Transport (r1400)
   L-carnitine [mitochondria] + propanoyl-CoA [cytosol] <-> L-carnitine [cytosol] + propanoyl-CoA [mitochondria]
   Evidence: PMID 12133002, 4475632, 5810070

48. Carnitine O-Palmitoyltransferase (C161CPT12), EC 2.3.1.21
   L-carnitine + (2E)-hexadecenoyl-CoA <-> CoA + hexadecenoylcarnitine(9)  (cytosol)
   Genes: CPT1C or CPT1A or CPT1B

49. C161 Transport into the Mitochondria (C161CRN2t), EC 2.3.1.21
   hexadecenoylcarnitine(9) [cytosol] <-> hexadecenoylcarnitine(9) [mitochondria]
   Genes: SLC25A20

50. Transport of Octadecenoyl Coenzyme A into Mitochondrial Matrix (C181CPT1), EC 2.3.1.21
   L-carnitine + oleoyl-CoA <-> CoA + octadecenoylcarnitine(5)  (cytosol)
   Genes: CPT1C or CPT1A or CPT1B
   Evidence: PMID 1988962

51. C181 Transport into the Mitochondria (C181CRNt), EC 2.3.1.21
   octadecenoylcarnitine(5) [cytosol] <-> octadecenoylcarnitine(5) [mitochondria]
   Genes: SLC25A20
   Evidence: PMID 14598172

52. Carnitine Octadecenoyl Transferase (C181CPT2rbc)
   CoA + octadecenoylcarnitine(5) <-> L-carnitine + oleoyl-CoA  (cytosol)
   Evidence: PMID 21749716

53. Carnitine O-Palmitoyltransferase (LNLNCACPT1), EC 2.3.1.21
   L-carnitine + linolenoyl-CoA <-> CoA + Alpha-Linolenyl Carnitine  (cytosol)
   Genes: CPT1C or CPT1A or CPT1B

54. Transport into the Mitochondria (Carnitine) (LNLNCACRNt)
   Alpha-Linolenyl Carnitine [cytosol] <-> Alpha-Linolenyl Carnitine [mitochondria]
   Genes: SLC25A20

55. Production of Decanoylcarnitine (C100CPT1)
   decanoyl-CoA + L-carnitine <-> CoA + Decanoyl Carnitine  (cytosol)
   Genes: CPT1C or CPT1A or CPT1B
   Evidence: PMID 18767270, 18075239

56. Transport of Decanoyl Carnitine into Extra Cellular Space (C10CRNe)
   Decanoyl Carnitine [cytosol] -> Decanoyl Carnitine [extracellular]

57. Production of Decenoylcarnitine (C101CPT1)
   L-carnitine + Decenoyl Coenzyme A <-> CoA + Decenoyl Carnitine  (cytosol)
   Genes: CPT1C or CPT1A or CPT1B
   Evidence: PMID 7551818

58. Transport of Decenoyl Carnitine into Extra Cellular Space (C101CRNe)
   Decenoyl Carnitine [cytosol] -> Decenoyl Carnitine [extracellular]

59. Production of Decadienoylcarnitine (C102CPT1)
   L-carnitine + Decadienoyl Coenzyme A <-> CoA + Decadienoyl Carnitine  (cytosol)
   Genes: CPT1C or CPT1A or CPT1B
   Evidence: PMID 19578400

60. Transport of Decadienoyl Carnitine into the Extra Cellular Space (DECDICRNe)
   Decadienoyl Carnitine [cytosol] -> Decadienoyl Carnitine [extracellular]
   Evidence: PMID 21215187

61. Production of Sebacoylcarnitine (C10DCc)
   L-carnitine + Sebacoyl Coenzyme A <-> CoA + Sebacoyl Carnitine  (cytosol)
   Genes: CPT1C or CPT1A or CPT1B
   Evidence: PMID 20173117

62. Transport of Sebacoyl Carnitine into Cytosol (C10DCCACT)
   Sebacoyl Carnitine [peroxisome] <-> Sebacoyl Carnitine [cytosol]
   Genes: SLC25A20

63. Transport of Sebacoyl Carnitine into Extra Cellular Space (C10DCe)
   Sebacoyl Carnitine [cytosol] -> Sebacoyl Carnitine [extracellular]
   Evidence: PMID 6959231, 3119938

64. Production of 3-Ohdecanoylcarnitinec (C10OHc)
   L-carnitine + (S)-hydroxydecanoyl-CoA <-> CoA + 3-Hydroxydecanoylcarnitine  (cytosol)
   Genes: CPT1C or CPT1A or CPT1B

65. Transport of 3-Hydroxydecanoyl Carnitine into Extra Cellular Space (DECCRNe)
   3-Hydroxydecanoylcarnitine [cytosol] -> 3-Hydroxydecanoylcarnitine [extracellular]

66. Production of Dodecanoylcarnitine (C120CPT1)
   lauroyl-CoA + L-carnitine <-> CoA + Lauroyl Carnitine  (cytosol)
   Genes: CPT1C or CPT1A or CPT1B
   Evidence: PMID 12828998, 9498103, 3955080

67. Transport of Lauroyl Carnitine into Extra Cellular Space (DDECCRNe)
   Lauroyl Carnitine [cytosol] -> Lauroyl Carnitine [extracellular]
   Evidence: PMID 12828998, 9498103

68. Production of Dodecenoylcarnitine (C121CPT1)
   L-carnitine + (2E)-dodecenoyl-CoA <-> CoA + Dodecenoyl Carnitine  (cytosol)
   Genes: CPT1C or CPT1A or CPT1B
   Evidence: PMID 18678604

69. Transport of Dodecenoyl Carnitine into Extra Cellular Space (DDECE1CRNe)
   Dodecenoyl Carnitine [cytosol] -> Dodecenoyl Carnitine [extracellular]

70. Production of 3-Ohdodecanoylcarnitinec (C12OHc)
   L-carnitine + (S)-3-hydroxydodecanoyl-CoA <-> CoA + 3-Hydroxydodecanoylcarnitine  (cytosol)
   Genes: CPT1C or CPT1A or CPT1B

71. Transport of 3-Hydroxydodecanoyl Carnitine into Extra Cellular Space (DDCRNe)
   3-Hydroxydodecanoylcarnitine [cytosol] -> 3-Hydroxydodecanoylcarnitine [extracellular]

72. Production of Myristoylcarnitine (C140CPT1)
   L-carnitine + myristoyl-CoA <-> CoA + tetradecanoylcarnitine  (cytosol)
   Genes: CPT1C or CPT1A or CPT1B
   Evidence: PMID 19137688, 15653102, 12403251

73. Production of Tetradecenoylcarnitine (C141CPT1)
   L-carnitine + Tetradecenoyl Coenzyme A <-> CoA + Tetradecenoyl Carnitine  (cytosol)
   Genes: CPT1C or CPT1A or CPT1B
   Evidence: PMID 19327992, 18670371, 15466478, 11433098

74. Transport of Tetradecenoyl Carnitine into Extra Cellular Space (TETDECE1CRNe)
   Tetradecenoyl Carnitine [cytosol] -> Tetradecenoyl Carnitine [extracellular]

75. Production of 3-Hydroxytetradecenoyl Carnitine (C141OHc)
   L-carnitine + 3-Hydroxy Tetradecenoyl-7 Coenzyme A <-> CoA + 3-Hydroxy Tetradecenoyl-7-Carnitine  (cytosol)
   Genes: CPT1C or CPT1A or CPT1B
   Evidence: PMID 21281499

76. Excretion of 3-Hydroxy Tetradecenoyl-7-Carnitine (C141OHe)
   3-Hydroxy Tetradecenoyl-7-Carnitine [cytosol] -> 3-Hydroxy Tetradecenoyl-7-Carnitine [extracellular]
   Evidence: PMID 21281499

77. Production of Tetradecadienoylcarnitine (C142CPT1)
   L-carnitine + Tetradecadienoyl Coenzyme A <-> CoA + Tetradecadienoyl Carnitine  (cytosol)
   Genes: CPT1C or CPT1A or CPT1B
   Evidence: PMID 11433098

78. Transport of Tetradecadienoyl Carnitine into Extra Cellular Space (TETDEC2CRNe)
   Tetradecadienoyl Carnitine [cytosol] -> Tetradecadienoyl Carnitine [extracellular]

79. Production of 3-Hydroxytetradeca Dienoyl Carnitine (C142OHc)
   L-carnitine + 3-Hydroxy Trans5,8Tetradecadienoyl Coenzyme A <-> CoA + 3-Hydroxy Trans5,8Tetradecadienoyl Carnitine  (cytosol)
   Genes: CPT1C or CPT1A or CPT1B
   Evidence: PMID 21281499

80. Excretion of 3-Hydroxy Trans5,8Tetradecadienoyl Carnitine (C142OHe)
   3-Hydroxy Trans5,8Tetradecadienoyl Carnitine [cytosol] -> 3-Hydroxy Trans5,8Tetradecadienoyl Carnitine [extracellular]
   Evidence: PMID 21281499

81. Production of 3-Hydroxytetradecanoylcarnitine (C14OHc)
   L-carnitine + (S)-3-hydroxytetradecanoyl-CoA <-> CoA + 3-Hydroxy-Tetradecanoyl Carnitine  (cytosol)
   Genes: CPT1C or CPT1A or CPT1B

82. Transport of 3-Hydroxy-Tetradecanoyl Carnitine into Extra Cellular Space (HTDCRNe)
   3-Hydroxy-Tetradecanoyl Carnitine [cytosol] -> 3-Hydroxy-Tetradecanoyl Carnitine [extracellular]
   Evidence: PMID 20583174

83. Production of 3-Hydroxyhexadecenoylcarnitine (C161OHc)
   L-carnitine + 3-Hydroxyhexadecenoyl Coenzyme A <-> CoA + 3-Hydroxyhexadecenoylcarnitine  (cytosol)
   Genes: CPT1C or CPT1A or CPT1B

84. Transport of 3-Hydroxyhexadecenoyl Carnitine into Extra Cellular Space (HEDCECRNe)
   3-Hydroxyhexadecenoylcarnitine [cytosol] -> 3-Hydroxyhexadecenoylcarnitine [extracellular]

85. Production of 3-Hydroxy Hexadecadienoyl Carnitine (C162OHc)
   L-carnitine + 3-Hydroxy Trans7,10-Hexadecadienoyl Coenzyme A <-> CoA + 3-Hydroxy Trans7,10-Hexadecadienoyl Carnitine  (cytosol)
   Genes: CPT1C or CPT1A or CPT1B
   Evidence: PMID 21281499

86. Excretion of 3-Hydroxy Trans7,10-Hexadecadienoyl Carnitine (C162OHe)
   3-Hydroxy Trans7,10-Hexadecadienoyl Carnitine [cytosol] -> 3-Hydroxy Trans7,10-Hexadecadienoyl Carnitine [extracellular]
   Evidence: PMID 21281499

87. Production of Hexadecanedioylcarnitine (C16DCc)
   L-carnitine + Hexadecanedioyl Coenzyme A <-> CoA + Hexadecanedioic Acid Mono-L-Carnitine Ester  (cytosol)
   Genes: CPT1C or CPT1A or CPT1B
   Evidence: PMID 20173117

88. Transport of Hexadecanedioic Acid Mono-L-Carnitine Ester into Extra Cellular Space (C16DCe)
   Hexadecanedioic Acid Mono-L-Carnitine Ester [cytosol] -> Hexadecanedioic Acid Mono-L-Carnitine Ester [extracellular]

89. Production of 3-Hydroxyhexadecanoylcarnitinec (C16OHc)
   L-carnitine + 3-Hydroxyhexadecanoyl Coenzyme A <-> CoA + 3-Hydroxyhexadecanoylcarnitine  (cytosol)
   Genes: CPT1C or CPT1A or CPT1B

90. Transport of 3-Hydroxyhexadecanoyl Carnitine into Extra Cellular Space (HEXDCRNe)
   3-Hydroxyhexadecanoylcarnitine [cytosol] -> 3-Hydroxyhexadecanoylcarnitine [extracellular]

91. Production of 3-Hydroxyoctadecenoylcarnitinec (C181OHc)
   L-carnitine + 3-Hydroxyoctadecenoyl Coenzyme A <-> CoA + 3-Hydroxy-Octadecenoyl Carnitine  (cytosol)
   Genes: CPT1C or CPT1A or CPT1B

92. Transport of 3-Hydroxy-Octadecenoyl Carnitine into Extra Cellular Space (OCTDECE1CRNe)
   3-Hydroxy-Octadecenoyl Carnitine [cytosol] -> 3-Hydroxy-Octadecenoyl Carnitine [extracellular]

93. Production of 3-Hydroxyoctadecadienoylcarnitine (C182OHc)
   L-carnitine + 3-Hydroxyoctadecadienoyl Coenzyme A <-> CoA + 3-Hydroxyoctadecadienoylcarnitine  (cytosol)
   Genes: CPT1C or CPT1A or CPT1B

94. Transport of 3-Hydroxyoctadecadienoyl Carnitine into Extra Cellular Space (HOCTDEC2CRNe)
   3-Hydroxyoctadecadienoylcarnitine [cytosol] -> 3-Hydroxyoctadecadienoylcarnitine [extracellular]

95. Production of 3-Hydroxyoctadecanoylcarnitine (C18OHc)
   L-carnitine + (S)-3-Hydroxyoctadecanoyl Coenzyme A <-> CoA + 3-Hydroxyoctadecanoyl Carnitine  (cytosol)
   Genes: CPT1C or CPT1A or CPT1B
   Evidence: PMID 7977144

96. Transport of 3-Hydroxyoctadecanoyl Carnitine into Extra Cellular Space (HOCTDECCRNe)
   3-Hydroxyoctadecanoyl Carnitine [cytosol] -> 3-Hydroxyoctadecanoyl Carnitine [extracellular]

97. Production of 3-Hydroxybytyryl Carnitinec (C4OHc)
   L-carnitine + (R)-3-hydroxybutanoyl-CoA <-> CoA + 3-Hydroxy Butyryl Carnitine  (cytosol)
   Genes: CPT1C or CPT1A or CPT1B
   Evidence: PMID 17442642

98. Transport of 3-Hydroxy Butyryl Carnitine into Extra Cellular Space (BCRNe)
   3-Hydroxy Butyryl Carnitine [cytosol] -> 3-Hydroxy Butyryl Carnitine [extracellular]
   Evidence: PMID 20157782, 11489939

99. Production of Isovalerylcarnitine (C50CPT1)
   L-carnitine + isovaleryl-CoA <-> CoA + Isovaleryl Carnitine  (cytosol)
   Genes: CPT1C or CPT1A or CPT1B
   Evidence: PMID 20807522, 20591710

100. Transport of Isovaleryl Carnitine into the Extra Cellular Space (IVCRNe)
   Isovaleryl Carnitine [cytosol] -> Isovaleryl Carnitine [extracellular]

101. Production of Tiglylcarnitine (C51CPT1)
   L-carnitine + tiglyl-CoA <-> CoA + Tiglyl Carnitine  (cytosol)
   Genes: CPT1C or CPT1A or CPT1B
   Evidence: PMID 8930414, 14518824

102. Transport of Tiglyl Carnitine into the Extra Cellular Fluid (TIGCRNe)
   Tiglyl Carnitine [cytosol] -> Tiglyl Carnitine [extracellular]
   Evidence: PMID 20157782

103. Production of Hexanoylcarnitine (C60CPT1)
   hexanoyl-CoA + L-carnitine <-> CoA + Hexanoyl Carnitine  (cytosol)
   Genes: CPT1C or CPT1A or CPT1B
   Evidence: PMID 8214594, 8496747, 8491807

104. Transport of Hexanoyl Carnitine into the Extra Cellular Fluid (C6CRNe)
   Hexanoyl Carnitine [cytosol] -> Hexanoyl Carnitine [extracellular]

105. Production of Adipoylcarnitine (C6DCc)
   L-carnitine + Adipoyl Coenzyme A <-> CoA + Adipoyl Carnitine  (cytosol)
   Genes: CPT1C or CPT1A or CPT1B

106. Transport of Adipoyl Carnitine into Cytosol (C6DCCACT)
   Adipoyl Carnitine [peroxisome] <-> Adipoyl Carnitine [cytosol]
   Genes: SLC25A20

107. Transport of Adipoyl Carnitine into the Extra Cellular Fluid (C6DCe)
   Adipoyl Carnitine [cytosol] -> Adipoyl Carnitine [extracellular]

108. Production of Ocetenoylcarnitine (C81CPT1)
   L-carnitine + Octenoyl Coenzyme A <-> CoA + Octenoyl Carnitine  (cytosol)
   Genes: CPT1C or CPT1A or CPT1B

109. Transport of Octenoyl Carnitine into the Extra Cellular Space (C81CRNe)
   Octenoyl Carnitine [cytosol] -> Octenoyl Carnitine [extracellular]

110. Production of Suberylcarnitine (C8DCc)
   L-carnitine + Suberyl Coenzyme A <-> CoA + Suberyl Carnitine  (cytosol)
   Genes: CPT1C or CPT1A or CPT1B

111. Transport of Suberyl Carnitine into the Extra Cellular Space (C8DCe)
   Suberyl Carnitine [cytosol] -> Suberyl Carnitine [extracellular]
   Evidence: PMID 6959231

112. Transport of Suberyl Carnitine into Cytosol (SUBERCACT)
   Suberyl Carnitine [peroxisome] <-> Suberyl Carnitine [cytosol]
   Genes: SLC25A20

113. Formation of Dodecanedioyl Carnitine (FAOXC12DCc)
   L-carnitine + Dodecanedioyl Coenzyme A <-> CoA + Dodecanedioyl Carnitine  (cytosol)
   Genes: CPT1C or CPT1A or CPT1B

114. Excretion of Dodecanedioyl Carnitine (C12DCe)
   Dodecanedioyl Carnitine [cytosol] -> Dodecanedioyl Carnitine [extracellular]

115. Transport of Dodecanedioyl Carnitine into Cytosol (FAOXC12DCTc)
   Dodecanedioyl Carnitine [peroxisome] <-> Dodecanedioyl Carnitine [cytosol]
   Genes: SLC25A20

116. Malonylcoa->Malonylcarnitine (FAOXC3DC)
   L-carnitine + malonyl-CoA <-> CoA + Malonyl Carnitine  (cytosol)
   Genes: CPT1C or CPT1A or CPT1B
   Evidence: PMID 12651823, 18192268

117. Transport of Malonyl Carnitine into Extra Cellular Space (C3DCe)
   Malonyl Carnitine [cytosol] -> Malonyl Carnitine [extracellular]

118. Succ->C4Dcc (FAOXC4C4DCc)
   L-carnitine + succinyl-CoA <-> CoA + Succinyl Carnitine  (cytosol)
   Genes: CPT1C or CPT1A or CPT1B
   Evidence: PMID 15060085

119. Transport of Succinyl Carnitine into Cytosol (C4DCCACT)
   Succinyl Carnitine [peroxisome] <-> Succinyl Carnitine [cytosol]
   Genes: SLC25A20

120. Transport of Succinyl Carnitine into the Extra Cellular Space (C4DCe)
   Succinyl Carnitine [cytosol] -> Succinyl Carnitine [extracellular]

121. Production of Glutaryl Carnitine (FAOXC5C5DCc)
   H+ + L-carnitine + glutaryl-CoA <-> CoA + Glutaryl Carnitine  (cytosol)
   Genes: CPT1C or CPT1A or CPT1B
   Evidence: PMID 16602100

122. Transport of Glutaryl Carnitine into the Extra Cellular Fluid (C5DCe)
   Glutaryl Carnitine [cytosol] -> Glutaryl Carnitine [extracellular]

123. (3-Hydroxyisovalerylcoa->3-Hydroxyisovalerylcarnitine) (FAOXC5OHc)
   L-carnitine + 3-Hydroxyisovaleryl Coenzyme A <-> CoA + 3-Hydroxy-Isovaleryl Carnitine  (cytosol)
   Genes: CPT1C or CPT1A or CPT1B

124. Transport of 3-Hydroxy-Isovaleryl Carnitine into Extra Cellular Space (HIVCRNe)
   3-Hydroxy-Isovaleryl Carnitine [cytosol] -> 3-Hydroxy-Isovaleryl Carnitine [extracellular]

125. Transport of 11-Octadecenoyl Carnitine into the Mitochondrial Matrix (OCD11COACPT1)
   L-carnitine + 11-Octadecenoyl Coenzyme A <-> CoA + 11-Octadecenoyl Carnitine  (cytosol)
   Genes: CPT1C or CPT1A or CPT1B

126. Transport of 11-Octadecenoyl Carnitine into the Mitochondrial Matrix (OCD11CRNCACT)
   11-Octadecenoyl Carnitine [cytosol] <-> 11-Octadecenoyl Carnitine [mitochondria]
   Genes: SLC25A20

127. Transport of 11-Octadecenoyl Carnitine into the Mitochondrial Matrix (OCD11CRNCPT2)
   CoA + 11-Octadecenoyl Carnitine <-> L-carnitine + 11-Octadecenoyl Coenzyme A  (mitochondria)
   Genes: CPT2

128. Transport of Octadecenoyl Coenzyme A into Mitochondrial Matrix (OCTDECCPT2)
   CoA + Octadecenoyl Carnitine (Hypothetical, Position Of Double Bond Unknown) <-> L-carnitine + Octadecenoyl Coenzyme A  (mitochondria)
   Genes: CPT2

129. Fatty Acid Beta Oxidation (C18:1->C18:1Oh), Mitochondrial (FAOXC181C181OHm)
   FAD + H2O + Octadecenoyl Coenzyme A -> FADH2 + 3-Hydroxyoctadecenoyl Coenzyme A  (mitochondria)
   Genes: HADHA and ACADVL
   Evidence: PMID 9510849

130. Transport of 3-Hydroxyoctadecenoylcoa from Mitochondria into the Cytosol (HOCTDACBP)
   3-Hydroxyoctadecenoyl Coenzyme A [mitochondria] <-> 3-Hydroxyoctadecenoyl Coenzyme A [cytosol]
   Genes: DBI
   Evidence: PMID 20511713, 11859412, 16908521, 8001684

131. Beta Oxidation Fatty Acid (FAOXC1811602m), EC 4.2.1.74
   5 CoA + 4 FAD + 5 H2O + 5 NAD+ + 11-Octadecenoyl Coenzyme A -> 5 acetyl-CoA + 4 FADH2 + 5 H+ + 5 NADH + octanoyl-CoA  (mitochondria)
   Genes: ACADS or ACADM

132. Fatty Acid Beta Oxidation (C18:1->C16:1), Mitochondrial (FAOXC181C161m)
   CoA + FAD + H2O + NAD+ + 11-Octadecenoyl Coenzyme A -> acetyl-CoA + FADH2 + H+ + NADH + palmitoleoyl-CoA  (mitochondria)
   Genes: HADHB and HADHA and ACADVL
   Evidence: PMID 20195903, 20490924

133. Beta Oxidation Fatty Acid (FAOXC16180m), EC 4.2.1.74
   4 CoA + 3 FAD + 4 H2O + 4 NAD+ + palmitoleoyl-CoA -> 4 acetyl-CoA + 3 FADH2 + 4 H+ + 4 NADH + octanoyl-CoA  (mitochondria)
   Genes: ACADS or ACADM

134. Fatty Acid Beta Oxidation (C16:1->C14:1), Mitochondrial (FAOXC161C141m)
   CoA + FAD + H2O + NAD+ + palmitoleoyl-CoA -> acetyl-CoA + FADH2 + H+ + NADH + 7-Tetradecenoyl Coenzyme A  (mitochondria)
   Genes: HADHB and HADHA and ACADVL
   Evidence: PMID 20195903, 20490924

135. Fatty Acid Beta Oxidation (C14:1->C12:1), Mitochondrial (FAOXC141C121m)
   CoA + FAD + H2O + NAD+ + 7-Tetradecenoyl Coenzyme A -> acetyl-CoA + FADH2 + H+ + NADH + 5-Dodecenoyl Coenzyme A  (mitochondria)
   Genes: HADHB and HADHA and ACADVL
   Evidence: PMID 20195903, 20490924

136. Fatty Acid Beta Oxidation (C12:1->C10:1), Mitochondrial (FAOXC121C101m)
   CoA + FAD + H2O + NAD+ + 5-Dodecenoyl Coenzyme A -> acetyl-CoA + FADH2 + H+ + NADH + trans-3-decenoyl-CoA  (mitochondria)
   Genes: ACAA2 and ECHS1 and HADH and ACADM
   Evidence: PMID 20195903, 20490924

137. Fatty Acid Beta Oxidation (C14:1->C14:1Oh), Mitochondrial (FAOXC141C141OHm)
   FAD + H2O + 7-Tetradecenoyl Coenzyme A -> FADH2 + 3-Hydroxy Tetradecenoyl-7 Coenzyme A  (mitochondria)
   Genes: HADHA and ACADVL
   Evidence: PMID 21281499

138. Transport of 3-Hydroxytetradecenoyl Coenzyme A from Mitochondria into Cytosol (C141ACBP)
   3-Hydroxy Tetradecenoyl-7 Coenzyme A [mitochondria] <-> 3-Hydroxy Tetradecenoyl-7 Coenzyme A [cytosol]
   Genes: DBI
   Evidence: PMID 20511713, 11859412, 16908521, 8001684

139. Production of 3-Hydroxyhexadecenoylcoa (FAOXC161C161OHm)
   FAD + H2O + palmitoleoyl-CoA -> FADH2 + 3-Hydroxyhexadecenoyl Coenzyme A  (mitochondria)
   Genes: HADHA and ACADVL
   Evidence: PMID 9510849

140. Transport of 3-Hydroxyhexadecenoylcoa from Mitochondria into the Cytosol (HDECEACBP)
   3-Hydroxyhexadecenoyl Coenzyme A [mitochondria] <-> 3-Hydroxyhexadecenoyl Coenzyme A [cytosol]
   Genes: DBI
   Evidence: PMID 20511713, 11859412, 16908521, 8001684

141. Transport of Octadecenoyl Coenzyme A into Mitochondrial Matrix (OCTDECCPT1)
   L-carnitine + Octadecenoyl Coenzyme A <-> CoA + Octadecenoyl Carnitine (Hypothetical, Position Of Double Bond Unknown)  (cytosol)
   Genes: CPT1C or CPT1A or CPT1B

142. Transport of Octadecenoyl Coenzyme A into Mitochondrial Matrix (OCTDECCACT)
   Octadecenoyl Carnitine (Hypothetical, Position Of Double Bond Unknown) [cytosol] <-> Octadecenoyl Carnitine (Hypothetical, Position Of Double Bond Unknown) [mitochondria]
   Genes: SLC25A20

143. Beta Oxidation of Fatty Acid (FAOXC183803m), EC 4.2.1.74
   5 CoA + 2 FAD + 5 H2O + linolenoyl-CoA + 5 NAD+ -> 5 acetyl-CoA + 2 FADH2 + 5 H+ + 5 NADH + octanoyl-CoA  (mitochondria)
   Genes: ACADS or ACADM

144. Fatty Acid Beta Oxidation (C18:3->C16:3), Mitochondrial (FAOXC183C163m)
   CoA + FAD + H2O + linolenoyl-CoA + NAD+ -> acetyl-CoA + FADH2 + H+ + NADH + 7,10,13-Hexadecatrienoyl Coenzyme A  (mitochondria)
   Genes: HADHB and HADHA and ACADVL
   Evidence: PMID 20195903, 20490924

145. Fatty Acid Beta Oxidation (C16:3->C14:3), Mitochondrial (FAOXC163C143m)
   CoA + FAD + H2O + NAD+ + 7,10,13-Hexadecatrienoyl Coenzyme A -> acetyl-CoA + FADH2 + H+ + NADH + 5,8,11-Tetradecatrienoyl Coenzyme A  (mitochondria)
   Genes: HADHB and HADHA and ACADVL
   Evidence: PMID 20195903, 20490924

146. Fatty Acid Beta Oxidation (C14:3->C12:3), Mitochondrial (FAOXC143C123m)
   CoA + FAD + H2O + NAD+ + 5,8,11-Tetradecatrienoyl Coenzyme A -> acetyl-CoA + FADH2 + H+ + NADH + 3,6,9-Dodecatrienoyl Coenzyme A  (mitochondria)
   Genes: HADHB and HADHA and ACADVL
   Evidence: PMID 20195903, 20490924

147. Isomerization (C12:3), Mitochondrial (FAOXC123m)
   3,6,9-Dodecatrienoyl Coenzyme A -> 2,6,9-Dodecatrienoyl Coenzyme A  (mitochondria)
   Genes: ECI1

148. Fatty Acid Beta Oxidation (C12:3->C10:2), Mitochondrial (FAOXC123C102m)
   CoA + H2O + NAD+ + 2,6,9-Dodecatrienoyl Coenzyme A -> acetyl-CoA + H+ + NADH + 4,7-Decadienoyl Coenzyme A  (mitochondria)
   Genes: ACAA2 and ECHS1 and HADH
   Evidence: PMID 20195903, 20490924

149. Fatty Acid Beta Oxidation (C10:2->C10:3), Mitochondrial (FAOXC102C103m)
   FAD + 4,7-Decadienoyl Coenzyme A -> FADH2 + 2,4,7-Decatrienoyl Coenzyme A  (mitochondria)
   Genes: ACADM
   Evidence: PMID 15337167

150. Fatty Acid Beta Oxidation (C10:3->C10:2), Mitochondrial (FAOXC103C102m)
   H+ + NADPH + 2,4,7-Decatrienoyl Coenzyme A -> NADP+ + 3,7-Decadienoyl Coenzyme A  (mitochondria)
   Genes: DECR1
   Evidence: PMID 7818482

151. Isomerization (C10:2), Mitochondrial (FAOXC102m)
   3,7-Decadienoyl Coenzyme A -> 2,7-Decadienoyl Coenzyme A  (mitochondria)
   Genes: ECI1

152. Fatty Acid Beta Oxidation (C10:2->C8:1), Mitochondrial (FAOXC102C81m)
   CoA + H2O + NAD+ + 2,7-Decadienoyl Coenzyme A -> acetyl-CoA + H+ + NADH + 5-Octenoyl Coenzyme A  (mitochondria)
   Genes: ACAA2 and ECHS1 and HADH
   Evidence: PMID 20195903, 20490924

153. Fatty Acid Beta Oxidation (C8:1->C6:1), Mitochondrial (FAOXC81C61m)
   CoA + FAD + H2O + NAD+ + 5-Octenoyl Coenzyme A -> acetyl-CoA + FADH2 + H+ + NADH + 3-Hexenoyl Coenzyme A  (mitochondria)
   Genes: ACAA2 and ECHS1 and HADH and ACADM
   Evidence: PMID 20195903, 20490924

154. Isomerization (C6:1), Mitochondrial (FAOXC61m)
   3-Hexenoyl Coenzyme A -> (2E)-hexenoyl-CoA  (mitochondria)
   Genes: ECI1

155. Hydrolysis of 7, 10, 13-Hexadecatrienoylcoa to 7, 10, 13-Hexadecatrienoic Acid (HEXDTRm), EC 3.1.2.2
   H2O + 7,10,13-Hexadecatrienoyl Coenzyme A -> CoA + H+ + (Z,Z,Z)-7,10,13-Hexadecatrienoic Acid  (mitochondria)
   Genes: ACOT8 or LOC111176277 or ACOT7 or ACOT13
   Evidence: PMID 11755680

156. Beta Oxidation Fatty Acid (FAOXC1811603m), EC 4.2.1.74
   5 CoA + 4 FAD + 5 H2O + 5 NAD+ + oleoyl-CoA -> 5 acetyl-CoA + 4 FADH2 + 5 H+ + 5 NADH + octanoyl-CoA  (mitochondria)
   Genes: ACADS or ACADM

157. Fatty-Acid- Coenzyme A Ligase (FACOAL206), EC 6.2.1.3
   ATP + CoA + Phytanate <-> AMP + phytanoyl-CoA + PPi  (cytosol)
   Genes: SLC27A2

158. Fatty-Acid- Coenzyme A Ligase (Butanoate), Mitochondrial (FACOAL40im), EC 6.2.1.2
   ATP + CoA + butyrate -> AMP + butyryl-CoA + PPi  (mitochondria)
   Genes: LOC111171037
   Evidence: PMID 11470804, 3297476

159. Beta Oxidation of Long Chain Fatty Acid (FAOXC11), EC 1.3.99.3
   CoA + H2O + NAD+ + 4,8-Dimethylnonanoyl Coenzyme A -> acetyl-CoA + 3 H+ + NADH + 2,6-Dimethylheptanoyl Coenzyme A  (mitochondria)
   Genes: ACADM
   Evidence: PMID 9819701

160. Beta Oxidation of Long Chain Fatty Acid (Odd Chain) (FAOXC170m), EC 1.3.99.3
   7 CoA + 7 FAD + 7 H2O + heptadecanoyl-CoA + 7 NAD+ -> 7 acetyl-CoA + 7 FADH2 + 7 H+ + 7 NADH + propanoyl-CoA  (mitochondria)
   Genes: ACADM
   Evidence: PMID 2565344

161. Beta Oxidation of Fatty Acid (FAOXC18280m), EC 4.2.1.74
   (6Z,9Z)-octadecadienoyl-CoA + 5 CoA + 3 FAD + 5 H2O + 5 NAD+ -> 5 acetyl-CoA + 3 FADH2 + 5 H+ + 5 NADH + octanoyl-CoA  (mitochondria)
   Genes: ACADS or ACADM

162. Beta Oxidation of Long Chain Fatty Acid (FAOXC183806x), EC 4.2.1.74
   5 CoA + gamma-linolenoyl-CoA + 5 H2O + 5 NAD+ + 2 O2 -> 5 acetyl-CoA + 5 H+ + 2 H2O2 + 5 NADH + octanoyl-CoA  (peroxisome)
   Genes: (ACOX1 and ACAA1 and HSD17B4) or (ACOX1 and EHHADH and ACAA1)

163. Acetyl Coenzyme A C-Acyltransferase (RE3158X), EC 2.3.1.16
   3-oxo-all-cis-6,9,12,15,18-tetracosapentaenoyl-CoA + CoA + 2 H+ <-> acetyl-CoA + (7Z,10Z,13Z,16Z)-docosatetraenoyl-CoA  (peroxisome)
   Genes: ACAA1
   Evidence: PMID 11734209

164. Beta Oxidation of Long Chain Fatty Acid (FAOXC2242046x), EC 4.2.1.74
   CoA + H2O + NAD+ + O2 + (7Z,10Z,13Z,16Z)-docosatetraenoyl-CoA -> acetyl-CoA + arachidonyl-CoA + H+ + H2O2 + NADH  (peroxisome)
   Genes: (ACOX1 and ACAA1 and HSD17B4) or (ACOX1 and EHHADH and ACAA1)

165. Palmitoyl Coenzyme A:L-Carnitine O-Palmitoyltransferase (r0443), EC 2.3.1.21
   arachidonyl-CoA + L-carnitine -> CoA + arachidonyl-carnitine  (peroxisome)
   Genes: CPT1A and CPT2
   Evidence: PMID 1735445, 1988962, 2355017, 6361812, 7892212

166. Peroxisomal Acyl Coenzyme A Thioesterase (PTE5x), EC 4.1.1.65
   H2O + (7Z,10Z,13Z,16Z)-docosatetraenoyl-CoA -> CoA + H+ + adrenic acid  (peroxisome)
   Genes: LOC111176277
   Evidence: PMID 10944470

167. Fatty Acid Beta Oxidation (C8->C6), Peroxisomal (FAOXC8C6x)
   CoA + H2O + NAD+ + O2 + octanoyl-CoA -> acetyl-CoA + H+ + H2O2 + hexanoyl-CoA + NADH  (peroxisome)
   Genes: ACOX1 and EHHADH and ACAA1 and HSD17B4
   Evidence: PMID 11411544

168. Fatty Acid Beta Oxidation (C6->C4), Peroxisomal (FAOXC6C4x)
   CoA + H2O + hexanoyl-CoA + NAD+ + O2 -> acetyl-CoA + butyryl-CoA + H+ + H2O2 + NADH  (peroxisome)
   Genes: ACOX1 and EHHADH and ACAA1 and HSD17B4
   Evidence: PMID 11356164

169. Acylcoa Hydrolase, Peroxisome (HXCOAx)
   H2O + hexanoyl-CoA <-> CoA + H+ + Hexanoate (N-C6:0)  (peroxisome)

170. Beta Oxidation of Long Chain Fatty Acid (FAOXC200180m), EC 4.2.1.74
   CoA + eicosanoyl-CoA + FAD + H2O + NAD+ -> acetyl-CoA + FADH2 + H+ + NADH + stearoyl-CoA  (mitochondria)
   Genes: ACADS or ACADM

171. Beta Oxidation of Long Chain Fatty Acid (FAOXC180), EC 1.3.99.3
   CoA + FAD + H2O + NAD+ + stearoyl-CoA -> acetyl-CoA + FADH2 + H+ + NADH + palmitoyl-CoA  (mitochondria)
   Genes: ACADS or ACADM
   Evidence: PMID 2565344, 3035565

172. Beta Oxidation of Long Chain Fatty Acid (FAOXC160), EC 1.3.99.3
   7 CoA + 7 FAD + 7 H2O + 7 NAD+ + palmitoyl-CoA -> 8 acetyl-CoA + 7 FADH2 + 7 H+ + 7 NADH  (mitochondria)
   Genes: ACADS or ACADM
   Evidence: PMID 2565344, 3035565

173. Beta Oxidation of Long Chain Fatty Acid (FAOXC16080m), EC 4.2.1.74
   4 CoA + 4 FAD + 4 H2O + 4 NAD+ + palmitoyl-CoA -> 4 acetyl-CoA + 4 FADH2 + 4 H+ + 4 NADH + octanoyl-CoA  (mitochondria)
   Genes: ACADS or ACADM

174. Palmitoyl Coenzyme A:Oxygen 2-Oxidoreductase (r0310), EC 1.3.99.3
   palmitoyl-CoA + ubiquinone -> (2E)-hexadecenoyl-CoA + ubiquinol  (mitochondria)
   Genes: ACOX1 or ACADL or ACOX3 or ACADVL or ACADM
   Evidence: PMID 17603022, 1774065, 3597357, 6240978, 7876265

175. Fatty Acid Beta Oxidation (C16->C14), Mitochondrial (FAOXC16C14m)
   CoA + FAD + H2O + NAD+ + palmitoyl-CoA -> acetyl-CoA + FADH2 + H+ + myristoyl-CoA + NADH  (mitochondria)
   Genes: HADHB and HADHA and ACADVL
   Evidence: PMID 20195903, 20490924

176. Beta Oxidation of Long Chain Fatty Acid (FAOXC140), EC 1.3.99.3
   6 CoA + 6 FAD + 6 H2O + myristoyl-CoA + 6 NAD+ -> 7 acetyl-CoA + 6 FADH2 + 6 H+ + 6 NADH  (mitochondria)
   Genes: ACADS or ACADM
   Evidence: PMID 2565344

177. Trans-Tetradec-2-Enoyl Coenzyme A Reductase (r0652), EC 1.3.1.38
   myristoyl-CoA + NADP+ <-> (2E)-tetradecenoyl-CoA + H+ + NADPH  (mitochondria)
   Genes: MECR
   Evidence: PMID 12654921

178. Acyl-CoA Oxidase (r1449), EC 1.3.3.6
   myristoyl-CoA + ubiquinone -> (2E)-tetradecenoyl-CoA + ubiquinol  (mitochondria)
   Genes: ACOX1 or ACOX3
   Evidence: PMID 17603022, 1774065, 3597357, 6240978, 7876265

179. Fatty Acid Beta Oxidation (C14->C12), Mitochondrial (FAOXC14C12m)
   CoA + FAD + H2O + myristoyl-CoA + NAD+ -> acetyl-CoA + FADH2 + H+ + lauroyl-CoA + NADH  (mitochondria)
   Genes: HADHB and HADHA and ACADVL
   Evidence: PMID 20195903, 20490924

180. Trans-Dodec-2-Enoyl Coenzyme A Reductase (r0638), EC 1.3.1.38
   lauroyl-CoA + NADP+ <-> (2E)-dodecenoyl-CoA + H+ + NADPH  (mitochondria)
   Genes: MECR
   Evidence: PMID 12654921

181. Acyl-CoA Oxidase (r1447), EC 1.3.3.6
   lauroyl-CoA + ubiquinone -> (2E)-dodecenoyl-CoA + ubiquinol  (mitochondria)
   Genes: ACOX1 or ACOX3
   Evidence: PMID 17603022, 1774065, 3597357, 6240978, 7876265

182. Fatty Acid Beta Oxidation (C12->C10), Mitochondrial (FAOXC12C10m)
   CoA + FAD + H2O + lauroyl-CoA + NAD+ -> acetyl-CoA + decanoyl-CoA + FADH2 + H+ + NADH  (mitochondria)
   Genes: ACAA2 and ECHS1 and HADH and ACADM
   Evidence: PMID 20195903, 20490924

183. Trans-Dec-2-Enoyl Coenzyme A Reductase (r0735), EC 1.3.1.38
   decanoyl-CoA + NADP+ <-> (2E)-decenoyl-CoA + H+ + NADPH  (mitochondria)
   Genes: MECR
   Evidence: PMID 12654921

184. Fatty Acid Beta Oxidation (C10:1->C8), Mitochondrial (FAOXC101C8m)
   (2E)-decenoyl-CoA + CoA + H2O + NAD+ -> acetyl-CoA + H+ + NADH + octanoyl-CoA  (mitochondria)
   Genes: ACAA2 and ECHS1 and HADH
   Evidence: PMID 20195903, 20490924

185. Acyl-CoA Oxidase (r1451), EC 1.3.3.6
   decanoyl-CoA + ubiquinone -> (2E)-decenoyl-CoA + ubiquinol  (mitochondria)
   Genes: ACOX1 or ACOX3
   Evidence: PMID 17603022, 1774065, 3597357, 6240978, 7876265

186. Fatty Acid Beta Oxidation (C10->Ohc10), Mitochondrial (FAOXC10C10OHm)
   decanoyl-CoA + FAD + H2O -> (S)-hydroxydecanoyl-CoA + FADH2  (mitochondria)
   Genes: ECHS1 and ACADM
   Evidence: PMID 1730577, 1912723, 7318031

187. Transport of (S)-3-Hydroxydecanoyl Coenzyme A from Mitochondria into the Cytosol (HDCACBP)
   (S)-hydroxydecanoyl-CoA [mitochondria] <-> (S)-hydroxydecanoyl-CoA [cytosol]
   Genes: DBI
   Evidence: PMID 20511713, 11859412, 16908521, 8001684